Aminoacyl-tRNA synthetases in Pseudoclavibacter Marseille-Q3772

Genome GCF_916618895.1 (Actinomycetota); 21 of 26 orthologous groups present.

- AlaS, Alanyl-tRNA synthetase (COG0013; EC 6.1.1.7): LG370_RS02320 (WP_225751228.1, 890 aa)
  tRNA(Ala) + L-alanine + ATP = L-alanyl-tRNA(Ala) + AMP + diphosphate
- AsnS, Aspartyl/asparaginyl-tRNA synthetase (COG0017; EC 6.1.1.22): LG370_RS06840 (WP_225752025.1, 436 aa)
  tRNA(Asn) + L-asparagine + ATP = L-asparaginyl-tRNA(Asn) + AMP + diphosphate + H(+)
- ArgS, Arginyl-tRNA synthetase (COG0018; EC 6.1.1.19): LG370_RS01035 (WP_225750991.1, 554 aa)
  tRNA(Arg) + L-arginine + ATP = L-arginyl-tRNA(Arg) + AMP + diphosphate
- CysS, Cysteinyl-tRNA synthetase (COG0215; EC 6.1.1.16): LG370_RS01780 (WP_225751129.1, 422 aa), LG370_RS08860 (WP_225752388.1, 468 aa)
  tRNA(Cys) + L-cysteine + ATP = L-cysteinyl-tRNA(Cys) + AMP + diphosphate
- GatA, Asp-tRNAAsn/Glu-tRNAGln amidotransferase A subunit or related amidase (COG0154; EC 6.3.5.7): LG370_RS01005 (WP_225750986.1, 497 aa), LG370_RS04285 (WP_225751571.1, 505 aa), LG370_RS04315 (WP_225751576.1, 567 aa)
  L-glutamyl-tRNA(Gln) + L-glutamine + ATP + H2O = L-glutaminyl-tRNA(Gln) + L-glutamate + ADP + phosphate + H(+)
- GatB, Asp-tRNAAsn/Glu-tRNAGln amidotransferase B subunit (COG0064): LG370_RS04280 (WP_225751570.1, 504 aa)
- GatC, Asp-tRNAAsn/Glu-tRNAGln amidotransferase C subunit (COG0721): LG370_RS04290 (WP_225751572.1, 99 aa)
- GRS1, Glycyl-tRNA synthetase (COG0423; EC 6.1.1.14): LG370_RS01410 (WP_225751063.1, 462 aa)
  tRNA(Gly) + glycine + ATP = glycyl-tRNA(Gly) + AMP + diphosphate
- HisS, Histidyl-tRNA synthetase (COG0124; EC 6.1.1.21): LG370_RS00150 (WP_225750827.1, 429 aa)
  tRNA(His) + L-histidine + ATP = L-histidyl-tRNA(His) + AMP + diphosphate + H(+)
- IleS, Isoleucyl-tRNA synthetase (COG0060; EC 6.1.1.5): LG370_RS03785 (WP_225751487.1, 1086 aa)
  tRNA(Ile) + L-isoleucine + ATP = L-isoleucyl-tRNA(Ile) + AMP + diphosphate
- LeuS, Leucyl-tRNA synthetase (COG0495; EC 6.1.1.4): LG370_RS03390 (WP_225751416.1, 845 aa)
  tRNA(Leu) + L-leucine + ATP = L-leucyl-tRNA(Leu) + AMP + diphosphate
- LysU, Lysyl-tRNA synthetase (class II) (COG1190; EC 6.1.1.6): LG370_RS05400 (WP_225751768.1, 500 aa)
  tRNA(Lys) + L-lysine + ATP = L-lysyl-tRNA(Lys) + AMP + diphosphate
- MetG, Methionyl-tRNA synthetase (COG0143; EC 6.1.1.10): LG370_RS09310 (WP_225752462.1, 518 aa)
  tRNA(Met) + L-methionine + ATP = L-methionyl-tRNA(Met) + AMP + diphosphate
- PheS, Phenylalanyl-tRNA synthetase alpha subunit (COG0016; EC 6.1.1.20): LG370_RS03100 (WP_225751364.1, 350 aa)
  tRNA(Phe) + L-phenylalanine + ATP = L-phenylalanyl-tRNA(Phe) + AMP + diphosphate + H(+)
- PheT, Phenylalanyl-tRNA synthetase beta subunit (COG0072; EC 6.1.1.20): LG370_RS03095 (WP_225751363.1, 852 aa)
  tRNA(Phe) + L-phenylalanine + ATP = L-phenylalanyl-tRNA(Phe) + AMP + diphosphate + H(+)
- ProS, Prolyl-tRNA synthetase (COG0442; EC 6.1.1.15): LG370_RS01210 (WP_225751026.1, 589 aa)
  tRNA(Pro) + L-proline + ATP = L-prolyl-tRNA(Pro) + AMP + diphosphate
- SerS, Seryl-tRNA synthetase (COG0172; EC 6.1.1.11): LG370_RS06600 (WP_225751983.1, 420 aa)
  (1) tRNA(Ser) + L-serine + ATP = L-seryl-tRNA(Ser) + AMP + diphosphate + H(+). (2) tRNA(Sec) + L-serine + ATP = L-seryl-tRNA(Sec) + AMP + diphosphate + H(+)
- TrpS, Tryptophanyl-tRNA synthetase (COG0180; EC 6.1.1.2): LG370_RS07625 (WP_225752159.1, 336 aa)
  tRNA(Trp) + L-tryptophan + ATP = L-tryptophyl-tRNA(Trp) + AMP + diphosphate + H(+)
- TyrS, Tyrosyl-tRNA synthetase (COG0162; EC 6.1.1.1): LG370_RS03065 (WP_225751357.1, 433 aa)
  tRNA(Tyr) + L-tyrosine + ATP = L-tyrosyl-tRNA(Tyr) + AMP + diphosphate + H(+)
- ThrS, Threonyl-tRNA synthetase (COG0441; EC 6.1.1.3): LG370_RS02425 (WP_225752492.1, 642 aa)
  tRNA(Thr) + L-threonine + ATP = L-threonyl-tRNA(Thr) + AMP + diphosphate + H(+)
- ValS, Valyl-tRNA synthetase (COG0525; EC 6.1.1.9): LG370_RS03850 (WP_225751500.1, 862 aa)
  tRNA(Val) + L-valine + ATP = L-valyl-tRNA(Val) + AMP + diphosphate
Not found in this genome: AspS (COG0173), GlyS (COG0751), GlyQ (COG0752), LysS (COG1384), SepRS (COG2024)
